Organism: Rattus norvegicus (translated from human by orthology)
Modification: phosphorylation

Substrates and sites (the sources may list a subunit or partner of the modifying enzyme):
Hpd: Thr382 [REACH, SIGNOR, Sparser; PMID 31537781]

Enzyme: Stk33